L-methionine biosynthesis via de novo pathway in Porphyromonas catoniae ATCC 51270

Class: Amino-acid biosynthesis. Proteins placed by automatic annotation (unreviewed entries).

Sub-pathway: L-homoserine from L-aspartate
Step 1 of 3: aspartate kinase (EC 2.7.2.4). Genes: HMPREF0636_0381 (Z4WQQ0)
  L-aspartate + ATP = 4-phospho-L-aspartate + ADP [RHEA:23776]
Step 2 of 3: aspartate-semialdehyde dehydrogenase (EC 1.2.1.11). Genes: asd (HMPREF0636_1281, Z4WUT3)
  L-aspartate 4-semialdehyde + phosphate + NADP(+) = 4-phospho-L-aspartate + NADPH + H(+) [RHEA:24284]
